# Carbohydrate-Binding Module family CBM99

CAZy family.
Activities in Family: porphyran binding
Note: Created after Mei et al. [PMID=37769778] who demonstrated the porphyran binding property of several modules associated with GH86 and other CBM modules in Saccharobesus litoralis CCB-QB4 (Gammaproteobacteria), Flammeovirga sp. OC4 and Flavivirga eckloniae ECD14 (Bacteroidota).